Pentose phosphate pathway in Desulfobacterium vacuolatum DSM 3385
Subsystem of EMBL GEMs Desulfobacterium vacuolatum DSM 3385, a genome-scale metabolic model of Desulfobacterium vacuolatum DSM 3385. It holds 5 reactions and 4 genes.
The model file names no subsystems; reactions are grouped by the subsystem or pathway that their identifiers have in BiGG, VMH, KEGG or MetaCyc, so a group may be only a fragment of its pathway.

- Alpha-D-Ribose 5-phosphate ⇌ D-Ribulose 5-phosphate in the cytosol. Ribose-5-phosphate isomerase (EC 5.3.1.6), encoded by WP_084069285.1.
- D-Ribulose 5-phosphate ⇌ D-Xylulose 5-phosphate in the cytosol. Ribulose 5-phosphate 3-epimerase (EC 5.1.3.1), encoded by WP_084066898.1.
- Alpha-D-Ribose 5-phosphate + D-Xylulose 5-phosphate ⇌ Glyceraldehyde 3-phosphate + Sedoheptulose 7-phosphate in the cytosol. Transketolase (EC 2.2.1.1), encoded by WP_084071111.1.
- Glyceraldehyde 3-phosphate + Sedoheptulose 7-phosphate ⇌ D-Erythrose 4-phosphate + D-Fructose 6-phosphate in the cytosol. Transaldolase (EC 2.2.1.2), encoded by WP_084066918.1.
- D-Erythrose 4-phosphate + D-Xylulose 5-phosphate ⇌ D-Fructose 6-phosphate + Glyceraldehyde 3-phosphate in the cytosol. Transketolase (EC 2.2.1.1), encoded by WP_084071111.1.

Genes: WP_084066898.1, WP_084069285.1, WP_084066918.1, WP_084071111.1